Pyrimidine metabolism - Candidatus Arsenophonus nilaparvatae HZAU 001
KEGG pathway aniv00240
Organism: Candidatus Arsenophonus nilaparvatae HZAU 001
Projected from a reference pathway through KEGG orthologs, so not all of it need apply to this organism.
Only part of this genome's gene assignments is listed here.
Class: Metabolism > Nucleotide metabolism

[Reactions]
Orotate + 5-Phospho-alpha-D-ribose 1-diphosphate <=> Orotidine 5'-phosphate. Orotidine 5'-phosphate + Diphosphate <=> Orotate + 5-Phospho-alpha-D-ribose 1-diphosphate (R01870, EC 2.4.2.10). Catalysed by orotate phosphoribosyltransferase: pyrE (WH390_08890).
dTMP => dTDP. ATP + dTMP <=> ADP + dTDP (R02094, EC 2.7.4.9). Catalysed by dTMP kinase: tmk (WH390_02860).
Uridine => UMP. ATP + Uridine <=> ADP + UMP (R00964, EC 2.7.1.48). Catalysed by uridine kinase: udk (WH390_05235).
Uridine => UMP. UTP + Uridine <=> UDP + UMP (R00967). Catalysed by uridine kinase: udk.
Uridine => UMP. GTP + Uridine <=> GDP + UMP (R00968, EC 2.7.1.48). Catalysed by uridine kinase: udk.
Uridine => UMP. ITP + Uridine <=> IDP + UMP (R00970). Catalysed by uridine kinase: udk.
Uridine <=> Uracil. Uridine + Orthophosphate <=> Uracil + alpha-D-Ribose 1-phosphate (R01876, EC 2.4.2.3). Catalysed by uridine phosphorylase: udp (WH390_11215).
Uridine => UMP. dGTP + Uridine <=> dGDP + UMP (R01880). Catalysed by uridine kinase: udk.
Uridine => UMP. dTTP + Uridine <=> dTDP + UMP (R02097). Catalysed by uridine kinase: udk.
Uridine => UMP. dCTP + Uridine <=> dCDP + UMP (R02327). Catalysed by uridine kinase: udk.
Uridine => UMP. dUTP + Uridine <=> dUDP + UMP (R02332). Catalysed by uridine kinase: udk.
dUMP => dUDP. ATP + dUMP <=> ADP + dUDP (R02098, EC 2.7.4.9). Catalysed by dTMP kinase: tmk.
Deoxyuridine <=> Uracil. Deoxyuridine + Orthophosphate <=> Uracil + 2-Deoxy-D-ribose 1-phosphate (R02484, EC 2.4.2.3). Catalysed by uridine phosphorylase: udp.
dTTP => dTMP. dTTP + H2O <=> dTMP + Diphosphate (R11323, EC 3.6.1.9). Catalysed by nucleoside triphosphate diphosphatase: mazG (WH390_00765).
UTP => UMP. UTP + H2O <=> UMP + Diphosphate (R00662, EC 3.6.1.9). Catalysed by nucleoside triphosphate diphosphatase: mazG.
CTP => CMP. CTP + H2O <=> CMP + Diphosphate (R00515, EC 3.6.1.9). Catalysed by nucleoside triphosphate diphosphatase: mazG.
Cytidine => CMP. ATP + Cytidine <=> ADP + CMP (R00513, EC 2.7.1.48). Catalysed by uridine kinase: udk.
Cytidine => CMP. UTP + Cytidine <=> UDP + CMP (R00516). Catalysed by uridine kinase: udk.
Cytidine => CMP. GTP + Cytidine <=> GDP + CMP (R00517, EC 2.7.1.48). Catalysed by uridine kinase: udk.
Cytidine => CMP. dATP + Cytidine <=> dADP + CMP (R01548). Catalysed by uridine kinase: udk.
Cytidine => CMP. dGTP + Cytidine <=> dGDP + CMP (R02091). Catalysed by uridine kinase: udk.
Cytidine => CMP. dCTP + Cytidine <=> dCDP + CMP (R02371). Catalysed by uridine kinase: udk.
Cytidine => CMP. dUTP + Cytidine <=> dUDP + CMP (R02372). Catalysed by uridine kinase: udk.
